UDP-D-apiose biosynthesis

Organism: Brassica oleracea
Source: Plant Reactome R-BOL-5654894; GO: UDP-D-apiose biosynthetic process (GO:0033352)

Inferred computationally, by protein orthology, from the curated rice pathway; names of forms and residue numbers follow that pathway's proteins.

Parent pathway: Carbohydrate metabolism

Steps:

Reaction 1: UDP-?-D-glucuronate [cytosol]->UDP-alpha-D-apiose [cytosol]
Inputs: UDP-?-D-glucuronate + H+
Outputs: UDP-alpha-D-apiose + CO2
Compartment: cytosol
Catalyst: Homologues of UDP-D-apiose/UDP-D-xylose synthase (LOC_Os01g73790), catalytic activity
Where:
  UDP-?-D-glucuronate = UDP-alpha-D-glucuronate(3-)
  Homologues of UDP-D-apiose/UDP-D-xylose synthase (LOC_Os01g73790) = any of LOC106312746, LOC106312784, LOC106343113, LOC106336746

Participating genes (4): LOC106312746, LOC106312784, LOC106336746, LOC106343113